Fatty acid beta-oxidation in Cellulosimicrobium protaetiae

Class: Lipid metabolism. Proteins placed by automatic annotation (unreviewed entries).

Member: 3-hydroxyacyl-CoA dehydrogenase (EC 1.1.1.35). Genes: FIC82_012705 (A0A6M5UHZ1)
  a (3S)-3-hydroxyacyl-CoA + NAD(+) = a 3-oxoacyl-CoA + NADH + H(+) [RHEA:22432]
